A KEGG organism pathway
Organism: Methanobacterium alkalithermotolerans (Prokaryotes > Archaea > Methanobacteriota > Methanobacterium)
The steps and any description are KEGG's general ones. This genome's genes are matched to them by orthology.

[Genes]
  HYG87_03560: preprotein translocase subunit SecD [K03072]
  HYG87_03555: protein translocase subunit SecF [K03074]
  secY (HYG87_09245): preprotein translocase subunit SecY [K03076]
  ftsY (HYG87_07445): signal recognition particle-docking protein FtsY [K03110]
  ffh (HYG87_05820): signal recognition particle protein [K03106; EC 3.6.5.4]

This pathway is Bacterial secretion system - Methanobacterium alkalithermotolerans.
KEGG pathway meme03070
Class: Environmental Information Processing > Membrane transport
